ubiquinol-10 biosynthesis (eukaryotic) in Hypericibacter adhaerens
Subsystem of Hypericibacter-adhaerens (paromita98/RECONSTRUCTION-OF-GENOME-SCALE-METABOLIC-MODEL), a genome-scale metabolic model of Hypericibacter adhaerens. It holds 14 reactions and 2 genes.

- S-Adenosyl-L-methionine + 3-Hexaprenyl-4,5-dihydroxybenzoate <=> H+ + S-Adenosyl-homocysteine + 3-Hexaprenyl-4-hydroxy-5-methoxybenzoate in the cytosol. S-adenosyl-L-methionine:3-hexaprenyl-4,5-dihydroxylate O-methyltransferase (EC 2.1.1.114), no gene assigned.
- S-Adenosyl-L-methionine + 3-Demethylubiquinone-9 <=> S-Adenosyl-homocysteine + Ubiquinone-9 in the cytosol. S-adenosyl-L-methionine:2-nonaprenyl-3-methyl-5-hydroxy-6-methoxy-1,4-benzoquinone 3-O-methyltransferase (EC 2.1.1.64), encoded by NZ_CP042582_1_4710571_4711293.
- S-Adenosyl-L-methionine + 2-Octaprenyl-3-methyl-5-hydroxy-6-methoxy-1,4-benzoquinol <=> H+ + S-Adenosyl-homocysteine + Ubiquinol-8 in the cytosol. 5-demethylubiquinone-8 methyltransferase (EC 2.1.1.64), encoded by NZ_CP042582_1_4710571_4711293.
- S-Adenosyl-L-methionine + 2-Octaprenyl-3-methyl-5-hydroxy-6-methoxy-1,4-benzoquinone <=> H+ + S-Adenosyl-homocysteine + Ubiquinone-8 in the cytosol. 3-demethylubiquinone-9 3-o-methyltransferase (EC 2.1.1.64), encoded by NZ_CP042582_1_4710571_4711293.
- S-Adenosyl-L-methionine + 2-Hexaprenyl-3-methyl-5-hydroxy-6-methoxy-1,4-benzoquinone <=> S-Adenosyl-homocysteine + Ubiquinone-6 in the cytosol. S-adenosyl-L-methionine:2-hexaprenyl-3-methyl-5-hydroxy-6-methoxy-1,4-benzoquinone 3-O-methyltransferase (EC 2.1.1.114), no gene assigned.
- S-Adenosyl-L-methionine + 3-Polyprenyl-4,5-dihydroxybenzoate <=> H+ + S-Adenosyl-homocysteine + 3-Polyprenyl-4-hydroxy-5-methoxybenzoate in the cytosol. S-adenosyl-L-methionine:3-Polyprenyl-4,5-dihydroxylate5-O-methyltransferase (EC 2.1.1.114), no gene assigned.
- S-Adenosyl-L-methionine + 2-Polyprenyl-3-methyl-5-hydroxy-6-methoxy-1,4-benzoquinone <=> H+ + S-Adenosyl-homocysteine + Q in the cytosol. R08781 (EC 2.1.1.64), encoded by NZ_CP042582_1_4710571_4711293.
- S-Adenosyl-L-methionine + 2-Hexaprenyl-6-methoxy-1,4-benzoquinone => H+ + S-Adenosyl-homocysteine + 2-Hexaprenyl-3-methyl-6-methoxy-1,4-benzoquinone in the cytosol. rxn03391 (EC 2.1.1.201), encoded by NZ_CP042582_1_5861525_5860770.
- S-Adenosyl-L-methionine + 2-Octaprenyl-6-methoxy-1,4-benzoquinone => H+ + S-Adenosyl-homocysteine + 2-Octaprenyl-3-methyl-6-methoxy-1,4-benzoquinone in the cytosol. rxn03397_c0 (EC 2.1.1.201), encoded by NZ_CP042582_1_5861525_5860770.
- 4-Hydroxybenzoate + all-trans-Hexaprenyl diphosphate => PPi + H+ + 3-Hexaprenyl-4-hydroxybenzoate in the cytosol. rxn03894 (EC 2.5.1.39), no gene assigned.
- 4-Hydroxybenzoate + Solanesyl diphosphate => PPi + H+ + Nonaprenyl-4-hydroxybenzoate in the cytosol. solanesyl-diphosphate:4-hydroxybenzoate nonaprenyltransferase (EC 2.5.1.39), no gene assigned.
- S-Adenosyl-L-methionine + 2-Octaprenyl-6-methoxy-1,4-benzoquinol => H+ + S-Adenosyl-homocysteine + 2-Octaprenyl3-methyl-6-methoxy- 1,4-benzoquinol in the cytosol. 2-Octaprenyl-6-methoxy-benzoquinol methylase (EC 2.1.1.201), encoded by NZ_CP042582_1_5861525_5860770.
- Farnesyldiphosphate + 7 Isopentenyldiphosphate => 7 PPi + 7 H+ + all trans Decaprenyl diphosphate in the cytosol. (2E,6E)-farnesyl-diphosphate:isopentenyl-diphosphate farnesyltranstransferase (adding 7 isopentenyl units) (EC 2.5.1.91), no gene assigned.
- S-Adenosyl-L-methionine + 2-Polyprenyl-6-methoxy-1,4-benzoquinone => H+ + S-Adenosyl-homocysteine + 2-Polyprenyl-3-methyl-6-methoxy-1,4-benzoquinone in the cytosol. R08774 (EC 2.1.1.201), encoded by NZ_CP042582_1_5861525_5860770.

Genes: NZ_CP042582_1_5861525_5860770, NZ_CP042582_1_4710571_4711293